Pathway: Sulfur relay system - Hetaerina americana (American ruby spot damselfly)
KEGG pathway hamr04122
Organism: Hetaerina americana (American ruby spot damselfly) (Eukaryotes > Animals > Insects > other Insecta)
Derived from the reference map by orthology, which does not show that the pathway is active here.
Class: Genetic Information Processing > Folding, sorting and degradation

[Interactions and regulation (reference wiring, genes placed by orthology)]
  Key: -> activation, -| inhibition, => induced expression, =| repressed expression, --- binding, -+- dissociation, ..> indirect effect, -/- lost interaction, ... state change.
  Ctu1 -> Ctu2
  Nfs1 -> Uba4
  Urm1 -> Uba4
  139692907 [MOCS2B] --- Uba4

[Genes]
  Nfs1 (139700509): (RefSeq) cysteine desulfurase, mitochondrial [K04487; EC 2.8.1.7]
  Urm1 (139690562): (RefSeq) ubiquitin-related modifier 1 [K12161]
  Uba4 (139700135): (RefSeq) adenylyltransferase and sulfurtransferase MOCS3 isoform X1 [K11996; EC 2.7.7.80, 2.8.1.11]
  Ctu1 (139685622): (RefSeq) cytoplasmic tRNA 2-thiolation protein 1 [K14168; EC 2.7.7.-]
  Ctu2 (139688544): (RefSeq) cytoplasmic tRNA 2-thiolation protein 2 isoform X1 [K14169]
  139692907: molybdopterin synthase catalytic subunit-like isoform X1 [K03635; EC 2.8.1.12]
